Fatty acid activation in Halonatronum saccharophilum DSM 13868
Subsystem of EMBL GEMs Halonatronum saccharophilum DSM 13868, a genome-scale metabolic model of Halonatronum saccharophilum DSM 13868. It holds 3 reactions and 1 gene.
The model file names no subsystems; reactions are grouped by the subsystem or pathway that their identifiers have in BiGG, VMH, KEGG or MetaCyc, so a group may be only a fragment of its pathway.

1. Fatty acid  CoA ligase  hexadecanoate (FACOAL160), EC 6.2.1.3
   ATP + CoA + Hexadecanoate (n-C16:0) => AMP + Palmitoyl-CoA (n-C16:0CoA) + Diphosphate  (cytosol)
   Genes: WP_027338549.1

2. Fatty acid  CoA ligase  hexadecenoate (FACOAL161)
   ATP + CoA + Hexadecenoate (n-C16:1) => AMP + Hexadecenoyl-CoA (n-C16:1CoA) + Diphosphate  (cytosol)
   Genes: WP_027338549.1

3. Fatty acid  CoA ligase  octadecenoate (FACOAL181)
   ATP + CoA + Octadecenoate (n-C18:1) => AMP + Octadecenoyl-CoA (n-C18:1CoA) + Diphosphate  (cytosol)
   Genes: WP_027338549.1